Glyoxylate and dicarboxylate metabolism in Massiliomicrobiota sp. An80 & An105 & An134 & An142 (metagenomic species pangenome msp_0828)
Subsystem of Gut microbiome atlas model msp_0828, a genome-scale metabolic model of Massiliomicrobiota sp. An80 & An105 & An134 & An142 (metagenomic species pangenome msp_0828). It holds 8 reactions.
The model file names no subsystems; reactions are grouped by the subsystem or pathway that their identifiers have in BiGG, VMH, KEGG or MetaCyc, so a group may be only a fragment of its pathway.

1. Formate:NAD+ oxidoreductase, EC 1.2.1.2
   NAD + Formate → NADH + CO2  (cytosol)

2. Glycolate:NAD+ oxidoreductase, EC 1.1.1.26, 1.1.1.29
   NADH + Glyoxalate + H+ → NAD + Glycolate  (cytosol)

3. 2-Phosphoglycolate phosphohydrolase, EC 3.1.3.18
   H2O + 2-Phosphoglycolate → Phosphate + H+ + Glycolate  (cytosol)

4. (R)-Glycerate:NAD+ oxidoreductase, EC 1.1.1.60
   NADH + H+ + Tartronate semialdehyde → NAD + Glycerate  (cytosol)

5. (R)-Glycerate:NADP+ oxidoreductase, EC 1.1.1.60
   NADPH + H+ + Tartronate semialdehyde → NADP + Glycerate  (cytosol)

6. Glycol:NAD+ oxidoreductase, EC 1.1.1.77
   NAD + 1,2-Ethanediol ⇌ NADH + H+ + Glycolaldehyde  (cytosol)

7. (R)-3-Hydroxybutanoyl-CoA:NADP+ oxidoreductase, EC 1.1.1.36
   NADPH + H+ + Acetoacetyl-CoA → NADP + (R)-3-Hydroxybutanoyl-CoA  (cytosol)

8. L-Glutamate:ferredoxin oxidoreductase (transaminating), EC 1.4.7.1
   2-Oxoglutarate + L-Glutamine + 2 H+ + 2 Reducedferredoxin → 2 L-Glutamate + 2 Oxidizedferredoxin  (cytosol)